Pathway: Pyrimidine metabolism - Cellulosimicrobium protaetiae
KEGG pathway cprt00240
Organism: Cellulosimicrobium protaetiae (Prokaryotes > Bacteria > Actinomycetota > Cellulosimicrobium)
Projected from a reference pathway through KEGG orthologs, so not all of it need apply to this organism.
Class: Metabolism > Nucleotide metabolism

## Pyrimidine deoxyribonucleotide biosynthesis, UDP => dTTP (module M00938, complete in this genome)
1. UDP => dUDP. dUDP + Thioredoxin disulfide + H2O <=> Thioredoxin + UDP (R02018, EC 1.17.4.1). Catalysed by ribonucleoside-diphosphate reductase alpha chain: nrdE (FIC82_008270); ribonucleoside-diphosphate reductase beta chain: nrdF (FIC82_008275).
2. dUDP <=> dUTP. ATP + dUDP <=> ADP + dUTP (R02331, EC 2.7.4.6). Catalysed by nucleoside-diphosphate kinase: ndk (FIC82_013985).
3. dUTP => dUMP. dUTP + H2O <=> dUMP + Diphosphate (R02100, EC 3.6.1.23). Catalysed by dUTP diphosphatase: dut (FIC82_012835).
4. dUMP => dTMP. dUMP + 5,10-Methylenetetrahydrofolate <=> Dihydrofolate + dTMP (R02101, EC 2.1.1.45). Catalysed by thymidylate synthase: FIC82_006520.
5. dTMP => dTDP. ATP + dTMP <=> ADP + dTDP (R02094, EC 2.7.4.9). Catalysed by dTMP kinase: tmk (FIC82_018075).
6. dTDP <=> dTTP. ATP + dTDP <=> ADP + dTTP (R02093, EC 2.7.4.6). Catalysed by nucleoside-diphosphate kinase: ndk.

## Pyrimidine ribonucleotide biosynthesis, UMP => UDP/UTP,CDP/CTP (module M00052, complete in this genome)
1. UMP <=> UDP. ATP + UMP <=> ADP + UDP (R00158, EC 2.7.4.22). Catalysed by uridylate kinase: FIC82_013865.
2. UDP <=> UTP. ATP + UDP <=> ADP + UTP (R00156, EC 2.7.4.6). Catalysed by nucleoside-diphosphate kinase: ndk.
3. UTP => CTP. ATP + UTP + Ammonia <=> ADP + Orthophosphate + CTP (R00571, EC 6.3.4.2). Catalysed by CTP synthase: FIC82_013010. Alternatively: ATP + UTP + L-Glutamine + H2O <=> ADP + Orthophosphate + CTP + L-Glutamate (R00573, EC 6.3.4.2). Catalysed by CTP synthase: FIC82_013010.
4. CTP <=> CDP. ATP + CDP <=> ADP + CTP (R00570, EC 2.7.4.6). Catalysed by nucleoside-diphosphate kinase: ndk.

## Deoxyribonucleotide biosynthesis, ADP/GDP/CDP/UDP => dATP/dGTP/dCTP/dUTP (module M00053, complete in this genome)
1. ADP => dADP. dADP + Thioredoxin disulfide + H2O <=> Thioredoxin + ADP (R02017, EC 1.17.4.1). Catalysed by ribonucleoside-diphosphate reductase alpha chain: nrdE; ribonucleoside-diphosphate reductase beta chain: nrdF.
2. dADP => dATP. ATP + dADP <=> ADP + dATP (R01137, EC 2.7.4.6). Catalysed by nucleoside-diphosphate kinase: ndk.
3. New starting compound: GDP => dGDP. dGDP + Thioredoxin disulfide + H2O <=> GDP + Thioredoxin (R02019, EC 1.17.4.1). Catalysed by ribonucleoside-diphosphate reductase alpha chain: nrdE; ribonucleoside-diphosphate reductase beta chain: nrdF.
4. dGDP => dGTP. ATP + dGDP <=> ADP + dGTP (R01857, EC 2.7.4.6). Catalysed by nucleoside-diphosphate kinase: ndk.
5. New starting compound: CDP => dCDP. dCDP + Thioredoxin disulfide + H2O <=> Thioredoxin + CDP (R02024, EC 1.17.4.1). Catalysed by ribonucleoside-diphosphate reductase alpha chain: nrdE; ribonucleoside-diphosphate reductase beta chain: nrdF.
6. dCDP <=> dCTP. ATP + dCDP <=> ADP + dCTP (R02326, EC 2.7.4.6). Catalysed by nucleoside-diphosphate kinase: ndk.
7. New starting compound: UDP => dUDP. Reaction R02018 (nrdE, nrdF), as in step 1 of module M00938.
8. dUDP <=> dUTP. Reaction R02331 (ndk), as in step 2 of module M00938.

## De novo pyrimidine biosynthesis, glutamine (+ PRPP) => UMP (module M00051, partly present)
1. L-Glutamine => Carbamoyl phosphate. 2 ATP + L-Glutamine + HCO3- + H2O <=> 2 ADP + Orthophosphate + L-Glutamate + Carbamoyl phosphate (R00575, EC 6.3.5.5). Catalysed by carbamoyl-phosphate synthase small subunit: carA (FIC82_012235).
2. Carbamoyl phosphate => N-Carbamoyl-L-aspartate. Carbamoyl phosphate + L-Aspartate <=> Orthophosphate + N-Carbamoyl-L-aspartate (R01397, EC 2.1.3.2). Catalysed by aspartate carbamoyltransferase catalytic subunit: FIC82_012250.
3. N-Carbamoyl-L-aspartate <=> (S)-Dihydroorotate. (S)-Dihydroorotate + H2O <=> N-Carbamoyl-L-aspartate (R01993, EC 3.5.2.3). Catalysed by dihydroorotase: FIC82_012245.
4. (S)-Dihydroorotate <=> Orotate. (S)-Dihydroorotate + Quinone <=> Orotate + Hydroquinone (R01868, EC 1.3.5.2). Catalysed by dihydroorotate dehydrogenase: FIC82_010325.
5. Orotate + 5-Phospho-alpha-D-ribose 1-diphosphate <=> Orotidine 5'-phosphate. Orotidine 5'-phosphate + Diphosphate <=> Orotate + 5-Phospho-alpha-D-ribose 1-diphosphate (R01870, EC 2.4.2.10). Catalysed by orotate phosphoribosyltransferase: FIC82_019075.
6. Orotidine 5'-phosphate => UMP. Orotidine 5'-phosphate <=> UMP + CO2 (R00965, EC 4.1.1.23). Catalysed by orotidine-5'-phosphate decarboxylase: pyrF (FIC82_012225).

## Pyrimidine degradation, uracil => beta-alanine, thymine => 3-aminoisobutanoate (module M00046, partly present)
1. Uracil <=> 5,6-Dihydrouracil. Reaction R00978 or R00977. No gene is listed for this step.
2. 5,6-Dihydrouracil <=> 3-Ureidopropionate. 5,6-Dihydrouracil + H2O <=> 3-Ureidopropionate (R02269, EC 3.5.2.2). Catalysed by dihydropyrimidinase: hydA (FIC82_014935).
3. 3-Ureidopropionate => beta-Alanine. 3-Ureidopropionate + H2O <=> beta-Alanine + CO2 + Ammonia (R00905, EC 3.5.1.6). Catalysed by beta-ureidopropionase: FIC82_014940.
4. New starting compound: Thymine <=> (R)-5,6-Dihydrothymine. Reaction R01415 or R11026. No gene is listed for this step.
5. (R)-5,6-Dihydrothymine <=> (R)-3-Ureidoisobutyrate. (R)-5,6-Dihydrothymine + H2O <=> (R)-3-Ureidoisobutyrate (R03055, EC 3.5.2.2). Catalysed by dihydropyrimidinase: hydA.
6. (R)-3-Ureidoisobutyrate => (R)-3-Amino-2-methylpropanoate. (R)-3-Ureidoisobutyrate + H2O <=> (R)-3-Amino-2-methylpropanoate + CO2 + Ammonia (R04666, EC 3.5.1.6). Catalysed by beta-ureidopropionase: FIC82_014940.

## Further reactions
* 3-Oxopropanoate => 3-Hydroxypropanoate. 3-Hydroxypropanoate + NADP+ <=> 3-Oxopropanoate + NADPH + H+ (R09289, EC 1.1.1.-). Catalysed by 3-hydroxypropanoate dehydrogenase: FIC82_016450.
* Uracil => UMP. UMP + Diphosphate <=> Uracil + 5-Phospho-alpha-D-ribose 1-diphosphate (R00966, EC 2.4.2.9). Catalysed by uracil phosphoribosyltransferase: upp (FIC82_004890); pyrimidine operon attenuation protein / uracil phosphoribosyltransferase: pyrR (FIC82_012255).
* UMP => Uridine. UMP + H2O <=> Uridine + Orthophosphate (R00963, EC 3.1.3.5). Catalysed by 5'-nucleotidase: FIC82_009285; 5'-nucleotidase: FIC82_019065; 5'/3'-nucleotidase: FIC82_018495.
* Uridine => UMP. ATP + Uridine <=> ADP + UMP (R00964, EC 2.7.1.48). Catalysed by uridine kinase: FIC82_017930.
* Uridine => UMP. UTP + Uridine <=> UDP + UMP (R00967). Catalysed by uridine kinase: FIC82_017930.
* Uridine => UMP. GTP + Uridine <=> GDP + UMP (R00968, EC 2.7.1.48). Catalysed by uridine kinase: FIC82_017930.
* Uridine => UMP. ITP + Uridine <=> IDP + UMP (R00970). Catalysed by uridine kinase: FIC82_017930.
* Uridine => Uracil. Uridine + H2O <=> Uracil + D-Ribose (R01080, EC 3.2.2.3). Catalysed by inosine/uridine nucleosidase: FIC82_006555.
* Uridine => UMP. dGTP + Uridine <=> dGDP + UMP (R01880). Catalysed by uridine kinase: FIC82_017930.
* Uridine => UMP. dTTP + Uridine <=> dTDP + UMP (R02097). Catalysed by uridine kinase: FIC82_017930.
* Uridine => UMP. dCTP + Uridine <=> dCDP + UMP (R02327). Catalysed by uridine kinase: FIC82_017930.
* Uridine => UMP. dUTP + Uridine <=> dUDP + UMP (R02332). Catalysed by uridine kinase: FIC82_017930.
* dUMP => dUDP. ATP + dUMP <=> ADP + dUDP (R02098, EC 2.7.4.9). Catalysed by dTMP kinase: tmk.
* dUMP => Deoxyuridine. dUMP + H2O <=> Deoxyuridine + Orthophosphate (R02102, EC 3.1.3.5). Catalysed by 5'-nucleotidase: FIC82_009285; 5'-nucleotidase: FIC82_019065; 5'/3'-nucleotidase: FIC82_018495.
* Deoxyuridine => dUMP. ATP + Deoxyuridine <=> ADP + dUMP (R02099, EC 2.7.1.21). Catalysed by thymidine kinase: FIC82_009290, FIC82_012865.
* Deoxyuridine <=> Uracil. Deoxyuridine + Orthophosphate <=> Uracil + 2-Deoxy-D-ribose 1-phosphate (R02484, EC 2.4.2.4). Catalysed by thymidine phosphorylase: FIC82_015030.
* dTMP => Thymidine. dTMP + H2O <=> Thymidine + Orthophosphate (R01569, EC 3.1.3.5). Catalysed by 5'-nucleotidase: FIC82_009285; 5'-nucleotidase: FIC82_019065; 5'/3'-nucleotidase: FIC82_018495.
* Thymidine => dTMP. ATP + Thymidine <=> ADP + dTMP (R01567, EC 2.7.1.21). Catalysed by thymidine kinase: FIC82_009290, FIC82_012865.
* Thymidine <=> Thymine + 2-Deoxy-D-ribose 1-phosphate. Thymidine + Orthophosphate <=> Thymine + 2-Deoxy-D-ribose 1-phosphate (R01570, EC 2.4.2.4). Catalysed by thymidine phosphorylase: FIC82_015030.
* dTTP => dTMP. dTTP + H2O <=> dTMP + Diphosphate (R11323, EC 3.6.1.-). Catalysed by nucleoside triphosphate pyrophosphatase: maf (FIC82_014860).
* UTP => UMP. UTP + H2O <=> UMP + Diphosphate (R00662, EC 3.6.1.-). Catalysed by nucleoside triphosphate pyrophosphatase: maf.
* UTP => dUTP. UTP + Formate <=> dUTP + CO2 + H2O (R11635, EC 1.1.98.6). Catalysed by ribonucleoside-triphosphate reductase (formate): nrdD (FIC82_019615).
* CTP => CMP. CTP + H2O <=> CMP + Diphosphate (R00515, EC 3.6.1.-). Catalysed by nucleoside triphosphate pyrophosphatase: maf.
* Cytidine => CMP. ATP + Cytidine <=> ADP + CMP (R00513, EC 2.7.1.48). Catalysed by uridine kinase: FIC82_017930.
* CMP => Cytidine. CMP + H2O <=> Cytidine + Orthophosphate (R00511, EC 3.1.3.5). Catalysed by 5'-nucleotidase: FIC82_009285; 5'-nucleotidase: FIC82_019065; 5'/3'-nucleotidase: FIC82_018495.
* Cytidine => CMP. UTP + Cytidine <=> UDP + CMP (R00516). Catalysed by uridine kinase: FIC82_017930.
* CMP <=> CDP. ATP + CMP <=> ADP + CDP (R00512, EC 2.7.4.25). Catalysed by CMP/dCMP kinase: cmk (FIC82_011440).
* dCMP => Deoxycytidine. dCMP + H2O <=> Deoxycytidine + Orthophosphate (R01664, EC 3.1.3.5). Catalysed by 5'-nucleotidase: FIC82_009285; 5'-nucleotidase: FIC82_019065; 5'/3'-nucleotidase: FIC82_018495.
* dCMP <=> dCDP. ATP + dCMP <=> ADP + dCDP (R01665, EC 2.7.4.25). Catalysed by CMP/dCMP kinase: cmk.
* 2'-Deoxy-5-hydroxymethylcytidine-5'-diphosphate => 2'-Deoxy-5-hydroxymethylcytidine-5'-triphosphate. 2'-Deoxy-5-hydroxymethylcytidine-5'-diphosphate + ATP <=> 2'-Deoxy-5-hydroxymethylcytidine-5'-triphosphate + ADP (R00139, EC 2.7.4.6). Catalysed by nucleoside-diphosphate kinase: ndk.
* Deoxycytidine => Deoxyuridine. Deoxycytidine + H2O <=> Deoxyuridine + Ammonia (R02485, EC 3.5.4.5). Catalysed by cytidine deaminase: FIC82_015035.
* dCTP => dUTP. dCTP + H2O <=> dUTP + Ammonia (R02325, EC 3.5.4.13). Catalysed by dCTP deaminase: FIC82_019260.
* Cytidine => CMP. GTP + Cytidine <=> GDP + CMP (R00517, EC 2.7.1.48). Catalysed by uridine kinase: FIC82_017930.
* Cytidine => CMP. dATP + Cytidine <=> dADP + CMP (R01548). Catalysed by uridine kinase: FIC82_017930.
* Cytidine => Uridine. Cytidine + H2O <=> Uridine + Ammonia (R01878, EC 3.5.4.5). Catalysed by cytidine deaminase: FIC82_015035.
* Cytidine => CMP. dGTP + Cytidine <=> dGDP + CMP (R02091). Catalysed by uridine kinase: FIC82_017930.
* Cytidine => CMP. dCTP + Cytidine <=> dCDP + CMP (R02371). Catalysed by uridine kinase: FIC82_017930.
* Cytidine => CMP. dUTP + Cytidine <=> dUDP + CMP (R02372). Catalysed by uridine kinase: FIC82_017930.
* CTP => dCTP. CTP + Formate <=> dCTP + CO2 + H2O (R11636, EC 1.1.98.6). Catalysed by ribonucleoside-triphosphate reductase (formate): nrdD.
* 3'-UMP => Uridine. 3'-UMP + H2O <=> Uridine + Orthophosphate (R01877, EC 3.1.3.6). Catalysed by 5'/3'-nucleotidase: FIC82_018495.
* 3'-CMP => Cytidine. 3'-CMP + H2O <=> Cytidine + Orthophosphate (R02370, EC 3.1.3.6). Catalysed by 5'/3'-nucleotidase: FIC82_018495.

## Modules complete in this genome
* Pyrimidine ribonucleotide biosynthesis, UMP => UDP/UTP,CDP/CTP (M00052)
* Deoxyribonucleotide biosynthesis, ADP/GDP/CDP/UDP => dATP/dGTP/dCTP/dUTP (M00053)
* Pyrimidine deoxyribonucleotide biosynthesis, UDP => dTTP (M00938)
